Organism: Takifugu bimaculatus. Proteins placed by automatic annotation (unreviewed entries).

Member: non-specific serine/threonine protein kinase (EC 2.7.11.1). Genes: fugu_007185 (A0A4Z2B4N3)
  L-threonyl-[protein] + ATP = O-phospho-L-threonyl-[protein] + ADP + H(+) [RHEA:46608]
  L-seryl-[protein] + ATP = O-phospho-L-seryl-[protein] + ADP + H(+) [RHEA:17989]
Other members. Genes: fugu_008620 (A0A4Z2AW97), fugu_008670 (A0A4Z2AWE9), fugu_008702 (A0A4Z2AWP0), fugu_008789 (A0A4Z2AX32), fugu_008785 (A0A4Z2AXG1), fugu_009025 (A0A4Z2AY47), fugu_008684 (A0A4Z2AYG2), fugu_008734 (A0A4Z2AYL5), fugu_009440 (A0A4Z2AYP0), fugu_009024 (A0A4Z2AZG4), fugu_008946 (A0A4Z2AZN6), fugu_007778 (A0A4Z2AZX8), fugu_007978 (A0A4Z2B0H3), fugu_009396 (A0A4Z2B0Y6), fugu_007850 (A0A4Z2B1B0), fugu_008009 (A0A4Z2B2D5), fugu_008300 (A0A4Z2B2I7), fugu_006599 (A0A4Z2B3J6), fugu_007193 (A0A4Z2B3L4), fugu_007871 (A0A4Z2B3Z1), fugu_006879 (A0A4Z2B4A4), fugu_007217 (A0A4Z2B4A8), fugu_006648 (A0A4Z2B4D7), fugu_006796 (A0A4Z2B4N2), fugu_006996 (A0A4Z2B582), fugu_007385 (A0A4Z2B585), fugu_005773 (A0A4Z2B5B8), fugu_007425 (A0A4Z2B5B9), fugu_007435 (A0A4Z2B5C9), fugu_007445 (A0A4Z2B5E0), fugu_007369 (A0A4Z2B5Q4), fugu_006043 (A0A4Z2B658), fugu_007348 (A0A4Z2B6F3), fugu_007368 (A0A4Z2B6H1), fugu_007378 (A0A4Z2B6I0), fugu_005770 (A0A4Z2B6X3), fugu_005820 (A0A4Z2B716), fugu_007260 (A0A4Z2B7T3), fugu_005218 (A0A4Z2B940), fugu_005011 (A0A4Z2B9V9), fugu_005476 (A0A4Z2B9X3), fugu_003588 (A0A4Z2BA99), fugu_005299 (A0A4Z2BAB0), fugu_004942 (A0A4Z2BAP3), fugu_005283 (A0A4Z2BAY8), fugu_005040 (A0A4Z2BBE3), fugu_005120 (A0A4Z2BBL3), fugu_004185 (A0A4Z2BC10), fugu_004408 (A0A4Z2BCM6), fugu_004447 (A0A4Z2BCZ8), fugu_004193 (A0A4Z2BDD3), fugu_004469 (A0A4Z2BDG4), fugu_004280 (A0A4Z2BEU2), fugu_003250 (A0A4Z2BEY2), fugu_004470 (A0A4Z2BFC8), fugu_019845 (A0A4Z2BGT3), fugu_003075 (A0A4Z2BGV6), fugu_020084 (A0A4Z2BH69), fugu_002789 (A0A4Z2BH80), fugu_003427 (A0A4Z2BHB7), fugu_019677 (A0A4Z2BHT9), fugu_003039 (A0A4Z2BHY2), fugu_018813 (A0A4Z2BIP8), fugu_020047 (A0A4Z2BIT9), fugu_020136 (A0A4Z2BJI3), fugu_019351 (A0A4Z2BK36), fugu_018958 (A0A4Z2BK70), fugu_020120 (A0A4Z2BKJ8), fugu_019002 (A0A4Z2BL76), fugu_018219 (A0A4Z2BM06), fugu_018394 (A0A4Z2BM20), fugu_002030 (A0A4Z2BNK2), fugu_002497 (A0A4Z2BPW3), fugu_017233 (A0A4Z2BQC4), RNF8 (fugu_017548, A0A4Z2BRT8), fugu_017811 (A0A4Z2BSY4), fugu_017465 (A0A4Z2BSZ9), fugu_016798 (A0A4Z2BU04), fugu_016797 (A0A4Z2BU06), fugu_016530 (A0A4Z2BUE9), fugu_015814 (A0A4Z2BVB5), fugu_015836 (A0A4Z2BVD0), fugu_015780 (A0A4Z2BVJ4), fugu_016533 (A0A4Z2BVS7), fugu_015803 (A0A4Z2BVX5), fugu_016086 (A0A4Z2BW38), fugu_016020 (A0A4Z2BW56), fugu_015858 (A0A4Z2BWG1), fugu_016003 (A0A4Z2BWL1), fugu_014901 (A0A4Z2BX37), fugu_015149 (A0A4Z2BXY5), fugu_015250 (A0A4Z2BY63), fugu_014844 (A0A4Z2BY69), fugu_015290 (A0A4Z2BYA7), fugu_015735 (A0A4Z2BZI1), fugu_013930 (A0A4Z2BZY6), fugu_013980 (A0A4Z2C036), fugu_014081 (A0A4Z2C069), fugu_015402 (A0A4Z2C0C7), fugu_014465 (A0A4Z2C1C5), fugu_014531 (A0A4Z2C1H2), fugu_014758 (A0A4Z2C2N9), fugu_013319 (A0A4Z2C2W2), fugu_013408 (A0A4Z2C3A1), fugu_013448 (A0A4Z2C3E2), fugu_014592 (A0A4Z2C3G8), fugu_013618 (A0A4Z2C3W3), fugu_014792 (A0A4Z2C3Z7), fugu_013324 (A0A4Z2C4N5), fugu_013424 (A0A4Z2C4S2), fugu_013464 (A0A4Z2C4T4), fugu_012420 (A0A4Z2C5A8), fugu_012417 (A0A4Z2C5A9), fugu_012419 (A0A4Z2C5B3), fugu_012418 (A0A4Z2C5B4), fugu_012421 (A0A4Z2C5C5), fugu_012533 (A0A4Z2C5P5), fugu_012789 (A0A4Z2C6C9), fugu_012814 (A0A4Z2C6F7), fugu_013099 (A0A4Z2C765), fugu_011565 (A0A4Z2C843), fugu_011828 (A0A4Z2C8N0), fugu_011972 (A0A4Z2C969), fugu_012047 (A0A4Z2C9I8), fugu_012213 (A0A4Z2C9Q8), fugu_012274 (A0A4Z2CA02), fugu_012281 (A0A4Z2CA25), fugu_010679 (A0A4Z2CAP3), fugu_010798 (A0A4Z2CB71), fugu_010862 (A0A4Z2CBE1), fugu_011024 (A0A4Z2CBM5), fugu_011083 (A0A4Z2CC20), fugu_011242 (A0A4Z2CCI9), fugu_011252 (A0A4Z2CCK7), fugu_009783 (A0A4Z2CDL5), fugu_009777 (A0A4Z2CDT3), fugu_010383 (A0A4Z2CFA3), fugu_010393 (A0A4Z2CFB8), fugu_000060 (A0A4Z2CFS4), fugu_010421 (A0A4Z2CFS7), fugu_000126 (A0A4Z2CFT3), fugu_000241 (A0A4Z2CG57), fugu_000423 (A0A4Z2CH50), fugu_000901 (A0A4Z2CI20), fugu_001115 (A0A4Z2CIL7), fugu_001033 (A0A4Z2CIT8), fugu_001210 (A0A4Z2CJ19), fugu_001347 (A0A4Z2CJF0), fugu_001518 (A0A4Z2CJS7)

Pathway: protein ubiquitination (protein modification) in Takifugu bimaculatus.
